Organism: Aspergillus uvarum CBS 121591. Proteins placed by automatic annotation (unreviewed entries).

Other members. Genes: BO82DRAFT_426367 (A0A319BV48), BO82DRAFT_336503 (A0A319CAQ9), BO82DRAFT_359858 (A0A319CAX5), BO82DRAFT_309606 (A0A319CF35), BO82DRAFT_349921 (A0A319CN11), BO82DRAFT_66 (A0A319CP47), BO82DRAFT_311200 (A0A319CRF7), BO82DRAFT_316728 (A0A319CSZ2)

Pathway: L-arabinan degradation (glycan metabolism) in Aspergillus uvarum CBS 121591.
